One subsystem of EMBL GEMs Weeksella virosa DSM 16922, a genome-scale metabolic model of Weeksella virosa DSM 16922: 6 reactions and 4 genes.
The model file names no subsystems; reactions are grouped by the subsystem or pathway that their identifiers have in BiGG, VMH, KEGG or MetaCyc, so a group may be only a fragment of its pathway.

1. Acyl Carrier Protein Synthase, EC 3.6.1.-
   CoA + H2O → 2 H+ + Pantetheine 4'-phosphate + Adenosine 3',5'-bisphosphate  (cytosol)
   Genes: WP_013598698.1

2. Oxygen Independent coproporphyrinogen-III oxidase
   2 S-Adenosyl-L-methionine + Coproporphyrinogen III + 2 NADPH + 2 Ferredoxin (oxidized form 4:2) → 2 CO2 + 2 5'-Deoxyadenosine + 2 H+ + 2 L-Methionine + 2 NADP+ + Protoporphyrinogen IX + 2 Ferredoxin (reduced form 4:2)  (cytosol)
   Genes: WP_013599129.1

3. Hydroxymethylpyrimidine kinase (CTP)
   4-Amino-5-hydroxymethyl-2-methylpyrimidine + CTP → 4-Amino-2-methyl-5-phosphomethylpyrimidine + CDP + H+  (cytosol)
   Genes: WP_013598479.1

4. Hydroxymethylpyrimidine kinase (UTP)
   4-Amino-5-hydroxymethyl-2-methylpyrimidine + UTP → 4-Amino-2-methyl-5-phosphomethylpyrimidine + H+ + UDP  (cytosol)
   Genes: WP_013598479.1

5. Hydroxymethylpyrimidine kinase (GTP)
   4-Amino-5-hydroxymethyl-2-methylpyrimidine + GTP → 4-Amino-2-methyl-5-phosphomethylpyrimidine + GDP + H+  (cytosol)
   Genes: WP_013598479.1

6. Phosphopantothenate-cysteine ligase, EC 6.3.2.5
   D-4'-Phosphopantothenate + CTP + L-Cysteine → N-((R)-4-Phosphopantothenoyl)-L-cysteine + CDP + H+ + Phosphate  (cytosol)
   Genes: WP_013599072.1

Genes: WP_013598698.1, WP_013599129.1, WP_013598479.1, WP_013599072.1

Subsystem: Vitamins and Cofactor Biosynthesis